16bestgem Saccharina latissima FEMALE: chorismate biosynthesis from 3-dehydroquinate
Organism: Saccharina latissima
5 reactions and 7 genes.

1. 3-Dehydroquinate hydro-lyase (3-DEHYDROQUINATE-DEHYDRATASE-RXN)
   3-dehydroquinate <=> H2O + 3-dehydroshikimate  (cytosol)
   Genes: (S_latissima_F_contig1467_3369_1) or (S_latissima_F_contig70_14842_1) or (S_latissima_F_contig1145_1192_1)

2. Shikimate:NADP+ 5-oxidoreductase (SHIKIMATE-5-DEHYDROGENASE-RXN)
   H+ + 3-dehydroshikimate + NADPH => shikimate + NADP+  (cytosol)
   Genes: S_latissima_F_contig1467_3369_1

3. ATP:shikimate 3-phosphotransferase (SHIKIMATE-KINASE-RXN)
   shikimate + ATP => H+ + shikimate 3-phosphate + ADP  (cytosol)
   Genes: (S_latissima_F_contig1467_3369_1) or (S_latissima_F_contig17_4589_1)

4. Phosphoenolpyruvate:3-phosphoshikimate (2.5.1.19-RXN)
   shikimate 3-phosphate + phosphoenolpyruvate <=> phosphate + 5-enolpyruvoyl-shikimate 3-phosphate  (cytosol)
   Genes: (S_latissima_F_contig1467_3369_1) or (S_latissima_F_contig1708_4666_1)

5. 5-O-(1-Carboxyvinyl)-3-phosphoshikimate phosphate-lyase (CHORISMATE-SYNTHASE-RXN)
   5-enolpyruvoyl-shikimate 3-phosphate => chorismate + phosphate  (cytosol)
   Genes: (S_latissima_F_contig23_7131_1) or (S_latissima_F_contig1707_4659_1)

Genes: S_latissima_F_contig1467_3369_1, S_latissima_F_contig1708_4666_1, S_latissima_F_contig70_14842_1, S_latissima_F_contig1145_1192_1, S_latissima_F_contig23_7131_1, S_latissima_F_contig1707_4659_1, S_latissima_F_contig17_4589_1